# Carbon fixation pathways in prokaryotes - Corynebacterium geronticis
KEGG pathway cgk00720
Organism: Corynebacterium geronticis (Prokaryotes > Bacteria > Actinomycetota > Corynebacterium)
The steps and any description are KEGG's general ones. This genome's genes are matched to them by orthology.
Class: Metabolism > Energy metabolism

## Phosphate acetyltransferase-acetate kinase pathway, acetyl-CoA => acetate (module M00579, complete in this genome)
1) Acetyl-CoA <=> Acetyl phosphate. Acetyl-CoA + Orthophosphate <=> CoA + Acetyl phosphate (R00230, EC 2.3.1.8). Catalysed by phosphate acetyltransferase: pta (CGERO_01445).
2) Acetyl phosphate <=> Acetate. ATP + Acetate <=> ADP + Acetyl phosphate (R00315, EC 2.7.2.1). Catalysed by acetate kinase: ackA (CGERO_01450).

## Further reactions
- (S)-Methylmalonyl-CoA => (R)-Methylmalonyl-CoA. (R)-Methylmalonyl-CoA <=> (S)-Methylmalonyl-CoA (R02765, EC 5.1.99.1). Catalysed by methylmalonyl-CoA/ethylmalonyl-CoA epimerase: CGERO_04665.
- (R)-Methylmalonyl-CoA <=> Succinyl-CoA (R00833, EC 5.4.99.2). Catalysed by methylmalonyl-CoA mutase: mutB (CGERO_05670), mutA (CGERO_05675).
- Succinate <=> Fumarate. Quinone + Succinate <=> Hydroquinone + Fumarate (R02164, EC 1.3.5.1). Catalysed by succinate dehydrogenase flavoprotein subunit: frdA (CGERO_09840); succinate dehydrogenase iron-sulfur subunit: frdB (CGERO_09835); succinate dehydrogenase cytochrome b subunit: CGERO_09845.
- Fumarate <=> (S)-Malate. (S)-Malate <=> Fumarate + H2O (R01082, EC 4.2.1.2). Catalysed by fumarate hydratase, class II: fumC (CGERO_04005).
- Acetoacetyl-CoA => Acetyl-CoA. 2 Acetyl-CoA <=> CoA + Acetoacetyl-CoA (R00238, EC 2.3.1.9). Catalysed by acetyl-CoA C-acetyltransferase: fadI (CGERO_01895), bktB (CGERO_05785).
- Pyruvate => Oxaloacetate. ATP + Pyruvate + HCO3- <=> ADP + Orthophosphate + Oxaloacetate (R00344, EC 6.4.1.1). Catalysed by pyruvate carboxylase: cfiB (CGERO_02515).
- Oxaloacetate => (S)-Malate. (S)-Malate + NAD+ <=> Oxaloacetate + NADH + H+ (R00342, EC 1.1.1.37). Catalysed by malate dehydrogenase: mdh (CGERO_08275).
- 2-Oxoglutarate => Isocitrate. Isocitrate + NADP+ <=> 2-Oxoglutarate + CO2 + NADPH + H+ (R00267, EC 1.1.1.42). Catalysed by isocitrate dehydrogenase: icd (CGERO_02425).
- Isocitrate => cis-Aconitate. Isocitrate <=> cis-Aconitate + H2O (R01900, EC 4.2.1.3). Catalysed by aconitate hydratase: acn (CGERO_05735).
- cis-Aconitate => Citrate. Citrate <=> cis-Aconitate + H2O (R01325, EC 4.2.1.3). Catalysed by aconitate hydratase: acn.
- Formate + Tetrahydrofolate => 10-Formyltetrahydrofolate. Tetrahydrofolate + Formate + ATP <=> ADP + Orthophosphate + 10-Formyltetrahydrofolate (R00943, EC 6.3.4.3). Catalysed by formate--tetrahydrofolate ligase: fhs (CGERO_05585).
- 10-Formyltetrahydrofolate => 5,10-Methenyltetrahydrofolate. 5,10-Methenyltetrahydrofolate + H2O <=> 10-Formyltetrahydrofolate + H+ (R01655, EC 3.5.4.9). Catalysed by methylenetetrahydrofolate dehydrogenase (NADP+) / methenyltetrahydrofolate cyclohydrolase: folD (CGERO_02400).
- 5,10-Methenyltetrahydrofolate => 5,10-Methylenetetrahydrofolate. 5,10-Methylenetetrahydrofolate + NADP+ <=> 5,10-Methenyltetrahydrofolate + NADPH (R01220, EC 1.5.1.5). Catalysed by methylenetetrahydrofolate dehydrogenase (NADP+) / methenyltetrahydrofolate cyclohydrolase: folD.
- 5,10-Methylenetetrahydrofolate => 5-Methyltetrahydrofolate. 5-Methyltetrahydrofolate + NAD+ <=> 5,10-Methylenetetrahydrofolate + NADH + H+ (R07168, EC 1.5.1.54). Catalysed by methylenetetrahydrofolate reductase (NADH): metF (CGERO_07400).

## Modules complete in this genome
- Phosphate acetyltransferase-acetate kinase pathway, acetyl-CoA => acetate (M00579)
